A KEGG organism pathway
Organism: Kineococcus radiotolerans (Prokaryotes > Bacteria > Actinomycetota > Kineococcus)
The steps and any description are KEGG's general ones. This genome's genes are matched to them by orthology.

Reaction sequence 1 (genes listed for only part of it):
1) GTP => 2,5-Diamino-6-(5-phospho-D-ribosylamino)pyrimidin-4(3H)-one. GTP + 4 H2O <=> Formate + 2,5-Diamino-6-(5-phospho-D-ribosylamino)pyrimidin-4(3H)-one + 2 Orthophosphate (R00425, EC 3.5.4.25). Catalysed by GTP cyclohydrolase II: Krad_0125; 3,4-dihydroxy 2-butanone 4-phosphate synthase / GTP cyclohydrolase II: Krad_2978.
2) 2,5-Diamino-6-(5-phospho-D-ribosylamino)pyrimidin-4(3H)-one => 5-Amino-6-(5'-phosphoribosylamino)uracil. 2,5-Diamino-6-(5-phospho-D-ribosylamino)pyrimidin-4(3H)-one + H2O <=> 5-Amino-6-(5'-phosphoribosylamino)uracil + Ammonia (R03459, EC 3.5.4.26). Catalysed by diaminohydroxyphosphoribosylaminopyrimidine deaminase / 5-amino-6-(5-phosphoribosylamino)uracil reductase: Krad_0126.
3) 5-Amino-6-(5'-phosphoribosylamino)uracil => 5-Amino-6-(5'-phospho-D-ribitylamino)uracil. 5-Amino-6-(5'-phospho-D-ribitylamino)uracil + NADP+ <=> 5-Amino-6-(5'-phosphoribosylamino)uracil + NADPH + H+ (R03458, EC 1.1.1.193). Catalysed by diaminohydroxyphosphoribosylaminopyrimidine deaminase / 5-amino-6-(5-phosphoribosylamino)uracil reductase: Krad_0126.
4) 5-Amino-6-(5'-phospho-D-ribitylamino)uracil => 5-Amino-6-(1-D-ribitylamino)uracil. Reaction R07280. No gene is listed for this step.
5) New starting compound: D-Ribulose 5-phosphate => L-3,4-Dihydroxybutan-2-one 4-phosphate. D-Ribulose 5-phosphate <=> L-3,4-Dihydroxybutan-2-one 4-phosphate + Formate (R07281, EC 4.1.99.12). Catalysed by 3,4-dihydroxy 2-butanone 4-phosphate synthase: Krad_2978.
6) 5-Amino-6-(1-D-ribitylamino)uracil + L-3,4-Dihydroxybutan-2-one 4-phosphate => 6,7-Dimethyl-8-(D-ribityl)lumazine. 5-Amino-6-(1-D-ribitylamino)uracil + L-3,4-Dihydroxybutan-2-one 4-phosphate <=> 6,7-Dimethyl-8-(D-ribityl)lumazine + 2 H2O + Orthophosphate (R04457, EC 2.5.1.78). Catalysed by 6,7-dimethyl-8-ribityllumazine synthase: Krad_2977.
7) 6,7-Dimethyl-8-(D-ribityl)lumazine => Riboflavin. 2 6,7-Dimethyl-8-(D-ribityl)lumazine <=> Riboflavin + 5-Amino-6-(1-D-ribitylamino)uracil (R00066, EC 2.5.1.9). Catalysed by riboflavin synthase: Krad_2979.
8) Riboflavin => FMN. ATP + Riboflavin <=> ADP + FMN (R00549, EC 2.7.1.26). Catalysed by riboflavin kinase / FMN adenylyltransferase: Krad_1464.
9) FMN => FAD. ATP + FMN <=> Diphosphate + FAD (R00161, EC 2.7.7.2). Catalysed by riboflavin kinase / FMN adenylyltransferase: Krad_1464.

Further reactions:
FMN => Reduced FMN. Reduced FMN + NADP+ <=> FMN + NADPH + H+ (R05706, EC 1.5.1.38). Catalysed by FMN reductase: Krad_1937.
Prenol => Dimethylallyl phosphate. Prenol + ATP <=> Dimethylallyl phosphate + ADP (R12897, EC 2.7.1.-). Catalysed by hydroxyethylthiazole kinase: Krad_0852.

This pathway is Riboflavin metabolism - Kineococcus radiotolerans.
KEGG pathway kra00740
Class: Metabolism > Metabolism of cofactors and vitamins
